MapMan bin: Amino acid metabolism > degradation > branched-chain amino acid > branched-chain alpha-keto acid dehydrogenase complex > lipoamide acyltransferase component E2
Species: Asparagus officinalis
Database: MapMan bin assignment (PLAZA 5.0)
Identifier: 4.2.7.2.2
Parent bin: Amino acid metabolism > degradation > branched-chain amino acid > branched-chain alpha-keto acid dehydrogenase complex

Genes assigned to this bin (1):
- evm.TU.AsparagusV1_07.1479.V1.1
